MapMan bin: Redox homeostasis > tocopherol biosynthesis > tyrosine aminotransferase
Species: Helianthus annuus
Database: MapMan bin assignment (PLAZA 5.0)
Identifier: 10.6.1
Parent bin: Redox homeostasis > tocopherol biosynthesis

Genes assigned to this bin (2):
- HanXRQChr10g0302531
- HanXRQChr13g0389261
